Glycerolipid metabolism in Salmo trutta (part 1 of 3)

Class: Lipid metabolism. Proteins placed by automatic annotation (unreviewed entries).

Member: diacylglycerol kinase (ATP) (EC 2.7.1.107). Genes: DGKH (A0A673W5M3), DGKA (A0A673XAY2), LOC115161316 (A0A673XMD1), DGKD (A0A673ZYS1), DGKE (A0A674BJZ4), DGKQ (A0A674BLW6), si:dkey-172j4.3 (A0A674C6V0), LOC115180333 (A0A674ECX3)
  a 1,2-diacyl-sn-glycerol + ATP = a 1,2-diacyl-sn-glycero-3-phosphate + ADP + H(+) [RHEA:10272]
  1,2-di-(9Z-octadecenoyl)-sn-glycerol + ATP = 1,2-di-(9Z-octadecenoyl)-sn-glycero-3-phosphate + ADP + H(+) [RHEA:40327]
Member: diacylglycerol kinase (ATP) (EC 2.7.1.107); ceramide kinase (EC 2.7.1.138); acylglycerol kinase (EC 2.7.1.94). Genes: LOC115152226 (A0A673XTY3)
  a 1,2-diacyl-sn-glycerol + ATP = a 1,2-diacyl-sn-glycero-3-phosphate + ADP + H(+) [RHEA:10272]
  1,2-di-(9Z-octadecenoyl)-sn-glycerol + ATP = 1,2-di-(9Z-octadecenoyl)-sn-glycero-3-phosphate + ADP + H(+) [RHEA:40327]
  an N-acylsphing-4-enine + ATP = an N-acylsphing-4-enine 1-phosphate + ADP + H(+) [RHEA:17929]
  a monoacylglycerol + ATP = a monoacyl-sn-glycero-3-phosphate + ADP + H(+) [RHEA:19293]
  1-hexadecanoyl-sn-glycerol + ATP = 1-hexadecanoyl-sn-glycero-3-phosphate + ADP + H(+) [RHEA:43308]
  N-(hexanoyl)sphing-4-enine + ATP = N-hexanoylsphing-4-enine 1-phosphate + ADP + H(+) [RHEA:43312]
  2-(5Z,8Z,11Z,14Z-eicosatetraenoyl)-glycerol + ATP = 2-(5Z,8Z,11Z,14Z-eicosatetraenoyl)-sn-glycero-3-phosphate + ADP + H(+) [RHEA:43316]
  a 2-acylglycerol + ATP = a 2-acyl-sn-glycerol 3-phosphate + ADP + H(+) [RHEA:39847]
  a 1-acyl-sn-glycerol + ATP = a 1-acyl-sn-glycero-3-phosphate + ADP + H(+) [RHEA:33747]
  1-(5Z,8Z,11Z,14Z-eicosatetraenoyl)-sn-glycerol + ATP = 1-(5Z,8Z,11Z,14Z-eicosatetraenoyl)-sn-glycero-3-phosphate + ADP + H(+) [RHEA:43328]
  1-(9Z-octadecenoyl)-sn-glycerol + ATP = 1-(9Z-octadecenoyl)-sn-glycero-3-phosphate + ADP + H(+) [RHEA:41079]
Member: diacylglycerol kinase (ATP) (EC 2.7.1.107); acylglycerol kinase (EC 2.7.1.94); ceramide kinase (EC 2.7.1.138). Genes: AGK (A0A674A9X5)
  a 1,2-diacyl-sn-glycerol + ATP = a 1,2-diacyl-sn-glycero-3-phosphate + ADP + H(+) [RHEA:10272]
  1,2-di-(9Z-octadecenoyl)-sn-glycerol + ATP = 1,2-di-(9Z-octadecenoyl)-sn-glycero-3-phosphate + ADP + H(+) [RHEA:40327]
  a monoacylglycerol + ATP = a monoacyl-sn-glycero-3-phosphate + ADP + H(+) [RHEA:19293]
  1-hexadecanoyl-sn-glycerol + ATP = 1-hexadecanoyl-sn-glycero-3-phosphate + ADP + H(+) [RHEA:43308]
  N-(hexanoyl)sphing-4-enine + ATP = N-hexanoylsphing-4-enine 1-phosphate + ADP + H(+) [RHEA:43312]
  2-(5Z,8Z,11Z,14Z-eicosatetraenoyl)-glycerol + ATP = 2-(5Z,8Z,11Z,14Z-eicosatetraenoyl)-sn-glycero-3-phosphate + ADP + H(+) [RHEA:43316]
  a 1-acyl-sn-glycerol + ATP = a 1-acyl-sn-glycero-3-phosphate + ADP + H(+) [RHEA:33747]
  1-(5Z,8Z,11Z,14Z-eicosatetraenoyl)-sn-glycerol + ATP = 1-(5Z,8Z,11Z,14Z-eicosatetraenoyl)-sn-glycero-3-phosphate + ADP + H(+) [RHEA:43328]
  a 2-acylglycerol + ATP = a 2-acyl-sn-glycerol 3-phosphate + ADP + H(+) [RHEA:39847]
  1-(9Z-octadecenoyl)-sn-glycerol + ATP = 1-(9Z-octadecenoyl)-sn-glycero-3-phosphate + ADP + H(+) [RHEA:41079]
  an N-acylsphing-4-enine + ATP = an N-acylsphing-4-enine 1-phosphate + ADP + H(+) [RHEA:17929]
Member: diacylglycerol kinase (ATP) (EC 2.7.1.107). Genes: DGKZ (A0A673XK80), LOC115198735 (A0A673ZYU4), LOC115180333 (A0A674EB83)
  a 1,2-diacyl-sn-glycerol + ATP = a 1,2-diacyl-sn-glycero-3-phosphate + ADP + H(+) [RHEA:10272]
  1,2-di-(9Z-octadecenoyl)-sn-glycerol + ATP = 1,2-di-(9Z-octadecenoyl)-sn-glycero-3-phosphate + ADP + H(+) [RHEA:40327]
  1-octadecanoyl-2-(5Z,8Z,11Z,14Z-eicosatetraenoyl)-sn-glycerol + ATP = 1-octadecanoyl-2-(5Z,8Z,11Z,14Z-eicosatetraenoyl)-sn-glycero-3-phosphate + ADP + H(+) [RHEA:40323]
Member: diacylglycerol kinase (ATP) (EC 2.7.1.107). Genes: DGKA (A0A673X975), DGKB (A0A674BD80), LOC115155592 (A0A674CQI7)
  a 1,2-diacyl-sn-glycerol + ATP = a 1,2-diacyl-sn-glycero-3-phosphate + ADP + H(+) [RHEA:10272]
  1,2-di-(9Z-octadecenoyl)-sn-glycerol + ATP = 1,2-di-(9Z-octadecenoyl)-sn-glycero-3-phosphate + ADP + H(+) [RHEA:40327]
  1-octadecanoyl-2-(5Z,8Z,11Z,14Z-eicosatetraenoyl)-sn-glycerol + ATP = 1-octadecanoyl-2-(5Z,8Z,11Z,14Z-eicosatetraenoyl)-sn-glycero-3-phosphate + ADP + H(+) [RHEA:40323]
  1,2-didecanoyl-sn-glycerol + ATP = 1,2-didecanoyl-sn-glycero-3-phosphate + ADP + H(+) [RHEA:43428]
Member: diacylglycerol kinase (ATP) (EC 2.7.1.107); alkylglycerol kinase (EC 2.7.1.93). Genes: DGKA (A0A673XIY9)
  a 1,2-diacyl-sn-glycerol + ATP = a 1,2-diacyl-sn-glycero-3-phosphate + ADP + H(+) [RHEA:10272]
  1,2-di-(9Z-octadecenoyl)-sn-glycerol + ATP = 1,2-di-(9Z-octadecenoyl)-sn-glycero-3-phosphate + ADP + H(+) [RHEA:40327]
  1-octadecanoyl-2-(5Z,8Z,11Z,14Z-eicosatetraenoyl)-sn-glycerol + ATP = 1-octadecanoyl-2-(5Z,8Z,11Z,14Z-eicosatetraenoyl)-sn-glycero-3-phosphate + ADP + H(+) [RHEA:40323]
  1,2-didecanoyl-sn-glycerol + ATP = 1,2-didecanoyl-sn-glycero-3-phosphate + ADP + H(+) [RHEA:43428]
  a 1-O-alkyl-sn-glycerol + ATP = a 1-O-alkyl-sn-glycero-3-phosphate + ADP + H(+) [RHEA:16937]
  1-O-hexadecyl-sn-glycerol + ATP = 1-O-hexadecyl-sn-glycero-3-phosphate + ADP + H(+) [RHEA:41672]
  1-O-hexadecyl-2-acetyl-sn-glycerol + ATP = 1-O-hexadecyl-2-acetyl-sn-glycero-3-phosphate + ADP + H(+) [RHEA:41676]
  1-O-alkyl-2-acyl-sn-glycerol + ATP = 1-O-alkyl-2-acyl-sn-glycero-3-phosphate + ADP + H(+) [RHEA:44072]
  1-O-hexadecyl-2-(5Z,8Z,11Z,14Z-eicosatetraenoyl)-sn-glycerol + ATP = 1-O-hexadecyl-2-(5Z,8Z,11Z,14Z-eicosatetraenoyl)-sn-glycero-3-phosphate + ADP + H(+) [RHEA:40403]
  1-hexadecanoyl-2-(9Z-octadecenoyl)-sn-glycerol + ATP = 1-hexadecanoyl-2-(9Z-octadecenoyl)-sn-glycero-3-phosphate + ADP + H(+) [RHEA:43416]
  1-O-hexadecyl-2-(9Z-octadecenoyl)-sn-glycerol + ATP = 1-O-hexadecyl-2-(9Z-octadecenoyl)-sn-glycero-3-phosphate + ADP + H(+) [RHEA:40407]
  2-(9Z-octadecenoyl)-glycerol + ATP = 2-(9Z-octadecenoyl)-sn-glycero-3-phosphate + ADP + H(+) [RHEA:63328]
  1,2-dihexadecanoyl-sn-glycerol + ATP = 1,2-dihexadecanoyl-sn-glycero-3-phosphate + ADP + H(+) [RHEA:63324]
Member: diacylglycerol kinase (ATP) (EC 2.7.1.107); alkylglycerol kinase (EC 2.7.1.93). Genes: DGKZ (A0A673XMP5)
  a 1,2-diacyl-sn-glycerol + ATP = a 1,2-diacyl-sn-glycero-3-phosphate + ADP + H(+) [RHEA:10272]
  1,2-di-(9Z-octadecenoyl)-sn-glycerol + ATP = 1,2-di-(9Z-octadecenoyl)-sn-glycero-3-phosphate + ADP + H(+) [RHEA:40327]
  1-octadecanoyl-2-(5Z,8Z,11Z,14Z-eicosatetraenoyl)-sn-glycerol + ATP = 1-octadecanoyl-2-(5Z,8Z,11Z,14Z-eicosatetraenoyl)-sn-glycero-3-phosphate + ADP + H(+) [RHEA:40323]
  1,2-didecanoyl-sn-glycerol + ATP = 1,2-didecanoyl-sn-glycero-3-phosphate + ADP + H(+) [RHEA:43428]
  a 1-O-alkyl-sn-glycerol + ATP = a 1-O-alkyl-sn-glycero-3-phosphate + ADP + H(+) [RHEA:16937]
  1-O-alkyl-2-acyl-sn-glycerol + ATP = 1-O-alkyl-2-acyl-sn-glycero-3-phosphate + ADP + H(+) [RHEA:44072]
  1-O-hexadecyl-sn-glycerol + ATP = 1-O-hexadecyl-sn-glycero-3-phosphate + ADP + H(+) [RHEA:41672]
  1-O-hexadecyl-2-acetyl-sn-glycerol + ATP = 1-O-hexadecyl-2-acetyl-sn-glycero-3-phosphate + ADP + H(+) [RHEA:41676]
  1-O-hexadecyl-2-(5Z,8Z,11Z,14Z-eicosatetraenoyl)-sn-glycerol + ATP = 1-O-hexadecyl-2-(5Z,8Z,11Z,14Z-eicosatetraenoyl)-sn-glycero-3-phosphate + ADP + H(+) [RHEA:40403]
  1-hexadecanoyl-2-(9Z-octadecenoyl)-sn-glycerol + ATP = 1-hexadecanoyl-2-(9Z-octadecenoyl)-sn-glycero-3-phosphate + ADP + H(+) [RHEA:43416]
  1-O-hexadecyl-2-(9Z-octadecenoyl)-sn-glycerol + ATP = 1-O-hexadecyl-2-(9Z-octadecenoyl)-sn-glycero-3-phosphate + ADP + H(+) [RHEA:40407]
  1-hexadecanoyl-2-(5Z,8Z,11Z,14Z-eicosatetraenoyl)-sn-glycerol + ATP = 1-hexadecanoyl-2-(5Z,8Z,11Z,14Z-eicosatetraenoyl)-sn-glycero-3-phosphate + ADP + H(+) [RHEA:40335]
  1-eicosanoyl-2-(5Z,8Z,11Z,14Z)-eicosatetraenoyl-sn-glycerol + ATP = 1-eicosanoyl-2-(5Z,8Z,11Z,14Z)-eicosatetraenoyl-sn-glycero-3-phosphate + ADP + H(+) [RHEA:40331]
  1,2-di-(5Z,8Z,11Z,14Z)-eicosatetraenoyl-sn-glycerol + ATP = 1,2-di-(5Z,8Z,11Z,14Z)-eicosatetraenoyl-sn-glycero-3-phosphate + ADP + H(+) [RHEA:40351]
  1,2-ditetradecanoyl-sn-glycerol + ATP = 1,2-ditetradecanoyl-sn-glycero-3-phosphate + ADP + H(+) [RHEA:43444]
  1-(9Z-octadecenoyl)-2-hexadecanoyl-sn-glycerol + ATP = 1-(9Z)-octadecenoyl-2-hexadecanoyl-sn-glycero-3-phosphate + ADP + H(+) [RHEA:43420]
  1-octadecanoyl-2-(4Z,7Z,10Z,13Z,16Z,19Z-docosahexaenoyl)-sn-glycerol + ATP = 1-octadecanoyl-2-(4Z,7Z,10Z,13Z,16Z,19Z-docosahexaenoyl)-sn-glycero-3-phosphate + ADP + H(+) [RHEA:40359]
  1-octadecanoyl-2-(9Z-octadecenoyl)-sn-glycerol + ATP = 1-octadecanoyl-2-(9Z-octadecenoyl)-sn-glycero-3-phosphate + ADP + H(+) [RHEA:43424]
Member: diacylglycerol kinase (ATP) (EC 2.7.1.107); alkylglycerol kinase (EC 2.7.1.93). Genes: DGKZ (A0A673XJZ6)
  a 1,2-diacyl-sn-glycerol + ATP = a 1,2-diacyl-sn-glycero-3-phosphate + ADP + H(+) [RHEA:10272]
  1,2-di-(9Z-octadecenoyl)-sn-glycerol + ATP = 1,2-di-(9Z-octadecenoyl)-sn-glycero-3-phosphate + ADP + H(+) [RHEA:40327]
  1-octadecanoyl-2-(5Z,8Z,11Z,14Z-eicosatetraenoyl)-sn-glycerol + ATP = 1-octadecanoyl-2-(5Z,8Z,11Z,14Z-eicosatetraenoyl)-sn-glycero-3-phosphate + ADP + H(+) [RHEA:40323]
  1,2-didecanoyl-sn-glycerol + ATP = 1,2-didecanoyl-sn-glycero-3-phosphate + ADP + H(+) [RHEA:43428]
  1-O-hexadecyl-sn-glycerol + ATP = 1-O-hexadecyl-sn-glycero-3-phosphate + ADP + H(+) [RHEA:41672]
  1-O-hexadecyl-2-acetyl-sn-glycerol + ATP = 1-O-hexadecyl-2-acetyl-sn-glycero-3-phosphate + ADP + H(+) [RHEA:41676]
  a 1-O-alkyl-sn-glycerol + ATP = a 1-O-alkyl-sn-glycero-3-phosphate + ADP + H(+) [RHEA:16937]
  1-O-alkyl-2-acyl-sn-glycerol + ATP = 1-O-alkyl-2-acyl-sn-glycero-3-phosphate + ADP + H(+) [RHEA:44072]
  1-O-hexadecyl-2-(9Z-octadecenoyl)-sn-glycerol + ATP = 1-O-hexadecyl-2-(9Z-octadecenoyl)-sn-glycero-3-phosphate + ADP + H(+) [RHEA:40407]
  1-O-hexadecyl-2-(5Z,8Z,11Z,14Z-eicosatetraenoyl)-sn-glycerol + ATP = 1-O-hexadecyl-2-(5Z,8Z,11Z,14Z-eicosatetraenoyl)-sn-glycero-3-phosphate + ADP + H(+) [RHEA:40403]
  1-hexadecanoyl-2-(9Z-octadecenoyl)-sn-glycerol + ATP = 1-hexadecanoyl-2-(9Z-octadecenoyl)-sn-glycero-3-phosphate + ADP + H(+) [RHEA:43416]
  1,2-di-(5Z,8Z,11Z,14Z)-eicosatetraenoyl-sn-glycerol + ATP = 1,2-di-(5Z,8Z,11Z,14Z)-eicosatetraenoyl-sn-glycero-3-phosphate + ADP + H(+) [RHEA:40351]
  1-eicosanoyl-2-(5Z,8Z,11Z,14Z)-eicosatetraenoyl-sn-glycerol + ATP = 1-eicosanoyl-2-(5Z,8Z,11Z,14Z)-eicosatetraenoyl-sn-glycero-3-phosphate + ADP + H(+) [RHEA:40331]
  1-hexadecanoyl-2-(5Z,8Z,11Z,14Z-eicosatetraenoyl)-sn-glycerol + ATP = 1-hexadecanoyl-2-(5Z,8Z,11Z,14Z-eicosatetraenoyl)-sn-glycero-3-phosphate + ADP + H(+) [RHEA:40335]
  1-octadecanoyl-2-(4Z,7Z,10Z,13Z,16Z,19Z-docosahexaenoyl)-sn-glycerol + ATP = 1-octadecanoyl-2-(4Z,7Z,10Z,13Z,16Z,19Z-docosahexaenoyl)-sn-glycero-3-phosphate + ADP + H(+) [RHEA:40359]
  1-octadecanoyl-2-(9Z-octadecenoyl)-sn-glycerol + ATP = 1-octadecanoyl-2-(9Z-octadecenoyl)-sn-glycero-3-phosphate + ADP + H(+) [RHEA:43424]
  1-(9Z-octadecenoyl)-2-hexadecanoyl-sn-glycerol + ATP = 1-(9Z)-octadecenoyl-2-hexadecanoyl-sn-glycero-3-phosphate + ADP + H(+) [RHEA:43420]
  1,2-ditetradecanoyl-sn-glycerol + ATP = 1,2-ditetradecanoyl-sn-glycero-3-phosphate + ADP + H(+) [RHEA:43444]
Member: diacylglycerol kinase (ATP) (EC 2.7.1.107); alkylglycerol kinase (EC 2.7.1.93). Genes: DGKA (A0A673X9I8)
  a 1,2-diacyl-sn-glycerol + ATP = a 1,2-diacyl-sn-glycero-3-phosphate + ADP + H(+) [RHEA:10272]
  1,2-di-(9Z-octadecenoyl)-sn-glycerol + ATP = 1,2-di-(9Z-octadecenoyl)-sn-glycero-3-phosphate + ADP + H(+) [RHEA:40327]
  1-octadecanoyl-2-(5Z,8Z,11Z,14Z-eicosatetraenoyl)-sn-glycerol + ATP = 1-octadecanoyl-2-(5Z,8Z,11Z,14Z-eicosatetraenoyl)-sn-glycero-3-phosphate + ADP + H(+) [RHEA:40323]
  1,2-didecanoyl-sn-glycerol + ATP = 1,2-didecanoyl-sn-glycero-3-phosphate + ADP + H(+) [RHEA:43428]
  1-O-hexadecyl-sn-glycerol + ATP = 1-O-hexadecyl-sn-glycero-3-phosphate + ADP + H(+) [RHEA:41672]
  1-O-hexadecyl-2-acetyl-sn-glycerol + ATP = 1-O-hexadecyl-2-acetyl-sn-glycero-3-phosphate + ADP + H(+) [RHEA:41676]
  1-O-alkyl-2-acyl-sn-glycerol + ATP = 1-O-alkyl-2-acyl-sn-glycero-3-phosphate + ADP + H(+) [RHEA:44072]
  a 1-O-alkyl-sn-glycerol + ATP = a 1-O-alkyl-sn-glycero-3-phosphate + ADP + H(+) [RHEA:16937]
  1-O-hexadecyl-2-(9Z-octadecenoyl)-sn-glycerol + ATP = 1-O-hexadecyl-2-(9Z-octadecenoyl)-sn-glycero-3-phosphate + ADP + H(+) [RHEA:40407]
  1-O-hexadecyl-2-(5Z,8Z,11Z,14Z-eicosatetraenoyl)-sn-glycerol + ATP = 1-O-hexadecyl-2-(5Z,8Z,11Z,14Z-eicosatetraenoyl)-sn-glycero-3-phosphate + ADP + H(+) [RHEA:40403]
  1-hexadecanoyl-2-(9Z-octadecenoyl)-sn-glycerol + ATP = 1-hexadecanoyl-2-(9Z-octadecenoyl)-sn-glycero-3-phosphate + ADP + H(+) [RHEA:43416]
  1,2-dihexadecanoyl-sn-glycerol + ATP = 1,2-dihexadecanoyl-sn-glycero-3-phosphate + ADP + H(+) [RHEA:63324]
  2-(9Z-octadecenoyl)-glycerol + ATP = 2-(9Z-octadecenoyl)-sn-glycero-3-phosphate + ADP + H(+) [RHEA:63328]
Member: diacylglycerol kinase (ATP) (EC 2.7.1.107); alkylglycerol kinase (EC 2.7.1.93). Genes: DGKA (A0A673X888)
  a 1,2-diacyl-sn-glycerol + ATP = a 1,2-diacyl-sn-glycero-3-phosphate + ADP + H(+) [RHEA:10272]
  1,2-di-(9Z-octadecenoyl)-sn-glycerol + ATP = 1,2-di-(9Z-octadecenoyl)-sn-glycero-3-phosphate + ADP + H(+) [RHEA:40327]
  1-octadecanoyl-2-(5Z,8Z,11Z,14Z-eicosatetraenoyl)-sn-glycerol + ATP = 1-octadecanoyl-2-(5Z,8Z,11Z,14Z-eicosatetraenoyl)-sn-glycero-3-phosphate + ADP + H(+) [RHEA:40323]
  1,2-didecanoyl-sn-glycerol + ATP = 1,2-didecanoyl-sn-glycero-3-phosphate + ADP + H(+) [RHEA:43428]
  1-O-hexadecyl-2-acetyl-sn-glycerol + ATP = 1-O-hexadecyl-2-acetyl-sn-glycero-3-phosphate + ADP + H(+) [RHEA:41676]
  1-O-hexadecyl-sn-glycerol + ATP = 1-O-hexadecyl-sn-glycero-3-phosphate + ADP + H(+) [RHEA:41672]
  a 1-O-alkyl-sn-glycerol + ATP = a 1-O-alkyl-sn-glycero-3-phosphate + ADP + H(+) [RHEA:16937]
  1-O-alkyl-2-acyl-sn-glycerol + ATP = 1-O-alkyl-2-acyl-sn-glycero-3-phosphate + ADP + H(+) [RHEA:44072]
  1-O-hexadecyl-2-(5Z,8Z,11Z,14Z-eicosatetraenoyl)-sn-glycerol + ATP = 1-O-hexadecyl-2-(5Z,8Z,11Z,14Z-eicosatetraenoyl)-sn-glycero-3-phosphate + ADP + H(+) [RHEA:40403]
  1-hexadecanoyl-2-(9Z-octadecenoyl)-sn-glycerol + ATP = 1-hexadecanoyl-2-(9Z-octadecenoyl)-sn-glycero-3-phosphate + ADP + H(+) [RHEA:43416]
  1-O-hexadecyl-2-(9Z-octadecenoyl)-sn-glycerol + ATP = 1-O-hexadecyl-2-(9Z-octadecenoyl)-sn-glycero-3-phosphate + ADP + H(+) [RHEA:40407]
  2-(9Z-octadecenoyl)-glycerol + ATP = 2-(9Z-octadecenoyl)-sn-glycero-3-phosphate + ADP + H(+) [RHEA:63328]
  1,2-dihexadecanoyl-sn-glycerol + ATP = 1,2-dihexadecanoyl-sn-glycero-3-phosphate + ADP + H(+) [RHEA:63324]
Member: diacylglycerol kinase (ATP) (EC 2.7.1.107); alkylglycerol kinase (EC 2.7.1.93). Genes: DGKA (A0A673XFI3)
  a 1,2-diacyl-sn-glycerol + ATP = a 1,2-diacyl-sn-glycero-3-phosphate + ADP + H(+) [RHEA:10272]
  1,2-di-(9Z-octadecenoyl)-sn-glycerol + ATP = 1,2-di-(9Z-octadecenoyl)-sn-glycero-3-phosphate + ADP + H(+) [RHEA:40327]
  1-octadecanoyl-2-(5Z,8Z,11Z,14Z-eicosatetraenoyl)-sn-glycerol + ATP = 1-octadecanoyl-2-(5Z,8Z,11Z,14Z-eicosatetraenoyl)-sn-glycero-3-phosphate + ADP + H(+) [RHEA:40323]
  1,2-didecanoyl-sn-glycerol + ATP = 1,2-didecanoyl-sn-glycero-3-phosphate + ADP + H(+) [RHEA:43428]
  1-O-hexadecyl-2-acetyl-sn-glycerol + ATP = 1-O-hexadecyl-2-acetyl-sn-glycero-3-phosphate + ADP + H(+) [RHEA:41676]
  1-O-hexadecyl-sn-glycerol + ATP = 1-O-hexadecyl-sn-glycero-3-phosphate + ADP + H(+) [RHEA:41672]
  1-O-alkyl-2-acyl-sn-glycerol + ATP = 1-O-alkyl-2-acyl-sn-glycero-3-phosphate + ADP + H(+) [RHEA:44072]
  a 1-O-alkyl-sn-glycerol + ATP = a 1-O-alkyl-sn-glycero-3-phosphate + ADP + H(+) [RHEA:16937]
  1-O-hexadecyl-2-(9Z-octadecenoyl)-sn-glycerol + ATP = 1-O-hexadecyl-2-(9Z-octadecenoyl)-sn-glycero-3-phosphate + ADP + H(+) [RHEA:40407]
  1-O-hexadecyl-2-(5Z,8Z,11Z,14Z-eicosatetraenoyl)-sn-glycerol + ATP = 1-O-hexadecyl-2-(5Z,8Z,11Z,14Z-eicosatetraenoyl)-sn-glycero-3-phosphate + ADP + H(+) [RHEA:40403]
  1-hexadecanoyl-2-(9Z-octadecenoyl)-sn-glycerol + ATP = 1-hexadecanoyl-2-(9Z-octadecenoyl)-sn-glycero-3-phosphate + ADP + H(+) [RHEA:43416]
  2-(9Z-octadecenoyl)-glycerol + ATP = 2-(9Z-octadecenoyl)-sn-glycero-3-phosphate + ADP + H(+) [RHEA:63328]
  1,2-dihexadecanoyl-sn-glycerol + ATP = 1,2-dihexadecanoyl-sn-glycero-3-phosphate + ADP + H(+) [RHEA:63324]
Member: diacylglycerol kinase (ATP) (EC 2.7.1.107); alkylglycerol kinase (EC 2.7.1.93). Genes: DGKZ (A0A673XJT7)
  a 1,2-diacyl-sn-glycerol + ATP = a 1,2-diacyl-sn-glycero-3-phosphate + ADP + H(+) [RHEA:10272]
  1,2-di-(9Z-octadecenoyl)-sn-glycerol + ATP = 1,2-di-(9Z-octadecenoyl)-sn-glycero-3-phosphate + ADP + H(+) [RHEA:40327]
  1-octadecanoyl-2-(5Z,8Z,11Z,14Z-eicosatetraenoyl)-sn-glycerol + ATP = 1-octadecanoyl-2-(5Z,8Z,11Z,14Z-eicosatetraenoyl)-sn-glycero-3-phosphate + ADP + H(+) [RHEA:40323]
  1,2-didecanoyl-sn-glycerol + ATP = 1,2-didecanoyl-sn-glycero-3-phosphate + ADP + H(+) [RHEA:43428]
  1-O-hexadecyl-2-acetyl-sn-glycerol + ATP = 1-O-hexadecyl-2-acetyl-sn-glycero-3-phosphate + ADP + H(+) [RHEA:41676]
  1-O-alkyl-2-acyl-sn-glycerol + ATP = 1-O-alkyl-2-acyl-sn-glycero-3-phosphate + ADP + H(+) [RHEA:44072]
  1-O-hexadecyl-sn-glycerol + ATP = 1-O-hexadecyl-sn-glycero-3-phosphate + ADP + H(+) [RHEA:41672]
  a 1-O-alkyl-sn-glycerol + ATP = a 1-O-alkyl-sn-glycero-3-phosphate + ADP + H(+) [RHEA:16937]
  1-O-hexadecyl-2-(9Z-octadecenoyl)-sn-glycerol + ATP = 1-O-hexadecyl-2-(9Z-octadecenoyl)-sn-glycero-3-phosphate + ADP + H(+) [RHEA:40407]
  1-O-hexadecyl-2-(5Z,8Z,11Z,14Z-eicosatetraenoyl)-sn-glycerol + ATP = 1-O-hexadecyl-2-(5Z,8Z,11Z,14Z-eicosatetraenoyl)-sn-glycero-3-phosphate + ADP + H(+) [RHEA:40403]
  1-hexadecanoyl-2-(9Z-octadecenoyl)-sn-glycerol + ATP = 1-hexadecanoyl-2-(9Z-octadecenoyl)-sn-glycero-3-phosphate + ADP + H(+) [RHEA:43416]
  1,2-di-(5Z,8Z,11Z,14Z)-eicosatetraenoyl-sn-glycerol + ATP = 1,2-di-(5Z,8Z,11Z,14Z)-eicosatetraenoyl-sn-glycero-3-phosphate + ADP + H(+) [RHEA:40351]
  1-eicosanoyl-2-(5Z,8Z,11Z,14Z)-eicosatetraenoyl-sn-glycerol + ATP = 1-eicosanoyl-2-(5Z,8Z,11Z,14Z)-eicosatetraenoyl-sn-glycero-3-phosphate + ADP + H(+) [RHEA:40331]
  1-hexadecanoyl-2-(5Z,8Z,11Z,14Z-eicosatetraenoyl)-sn-glycerol + ATP = 1-hexadecanoyl-2-(5Z,8Z,11Z,14Z-eicosatetraenoyl)-sn-glycero-3-phosphate + ADP + H(+) [RHEA:40335]
  1-(9Z-octadecenoyl)-2-hexadecanoyl-sn-glycerol + ATP = 1-(9Z)-octadecenoyl-2-hexadecanoyl-sn-glycero-3-phosphate + ADP + H(+) [RHEA:43420]
  1,2-ditetradecanoyl-sn-glycerol + ATP = 1,2-ditetradecanoyl-sn-glycero-3-phosphate + ADP + H(+) [RHEA:43444]
  1-octadecanoyl-2-(4Z,7Z,10Z,13Z,16Z,19Z-docosahexaenoyl)-sn-glycerol + ATP = 1-octadecanoyl-2-(4Z,7Z,10Z,13Z,16Z,19Z-docosahexaenoyl)-sn-glycero-3-phosphate + ADP + H(+) [RHEA:40359]
  1-octadecanoyl-2-(9Z-octadecenoyl)-sn-glycerol + ATP = 1-octadecanoyl-2-(9Z-octadecenoyl)-sn-glycero-3-phosphate + ADP + H(+) [RHEA:43424]
Member: diacylglycerol kinase (ATP) (EC 2.7.1.107); alkylglycerol kinase (EC 2.7.1.93). Genes: DGKZ (A0A673XGI9)
  a 1,2-diacyl-sn-glycerol + ATP = a 1,2-diacyl-sn-glycero-3-phosphate + ADP + H(+) [RHEA:10272]
  1,2-di-(9Z-octadecenoyl)-sn-glycerol + ATP = 1,2-di-(9Z-octadecenoyl)-sn-glycero-3-phosphate + ADP + H(+) [RHEA:40327]
  1-octadecanoyl-2-(5Z,8Z,11Z,14Z-eicosatetraenoyl)-sn-glycerol + ATP = 1-octadecanoyl-2-(5Z,8Z,11Z,14Z-eicosatetraenoyl)-sn-glycero-3-phosphate + ADP + H(+) [RHEA:40323]
  1,2-didecanoyl-sn-glycerol + ATP = 1,2-didecanoyl-sn-glycero-3-phosphate + ADP + H(+) [RHEA:43428]
  1-O-alkyl-2-acyl-sn-glycerol + ATP = 1-O-alkyl-2-acyl-sn-glycero-3-phosphate + ADP + H(+) [RHEA:44072]
  a 1-O-alkyl-sn-glycerol + ATP = a 1-O-alkyl-sn-glycero-3-phosphate + ADP + H(+) [RHEA:16937]
  1-O-hexadecyl-sn-glycerol + ATP = 1-O-hexadecyl-sn-glycero-3-phosphate + ADP + H(+) [RHEA:41672]
  1-O-hexadecyl-2-acetyl-sn-glycerol + ATP = 1-O-hexadecyl-2-acetyl-sn-glycero-3-phosphate + ADP + H(+) [RHEA:41676]
  1-O-hexadecyl-2-(5Z,8Z,11Z,14Z-eicosatetraenoyl)-sn-glycerol + ATP = 1-O-hexadecyl-2-(5Z,8Z,11Z,14Z-eicosatetraenoyl)-sn-glycero-3-phosphate + ADP + H(+) [RHEA:40403]
  1-hexadecanoyl-2-(9Z-octadecenoyl)-sn-glycerol + ATP = 1-hexadecanoyl-2-(9Z-octadecenoyl)-sn-glycero-3-phosphate + ADP + H(+) [RHEA:43416]
  1-O-hexadecyl-2-(9Z-octadecenoyl)-sn-glycerol + ATP = 1-O-hexadecyl-2-(9Z-octadecenoyl)-sn-glycero-3-phosphate + ADP + H(+) [RHEA:40407]
  1-hexadecanoyl-2-(5Z,8Z,11Z,14Z-eicosatetraenoyl)-sn-glycerol + ATP = 1-hexadecanoyl-2-(5Z,8Z,11Z,14Z-eicosatetraenoyl)-sn-glycero-3-phosphate + ADP + H(+) [RHEA:40335]
  1,2-di-(5Z,8Z,11Z,14Z)-eicosatetraenoyl-sn-glycerol + ATP = 1,2-di-(5Z,8Z,11Z,14Z)-eicosatetraenoyl-sn-glycero-3-phosphate + ADP + H(+) [RHEA:40351]
  1-eicosanoyl-2-(5Z,8Z,11Z,14Z)-eicosatetraenoyl-sn-glycerol + ATP = 1-eicosanoyl-2-(5Z,8Z,11Z,14Z)-eicosatetraenoyl-sn-glycero-3-phosphate + ADP + H(+) [RHEA:40331]
  1-octadecanoyl-2-(9Z-octadecenoyl)-sn-glycerol + ATP = 1-octadecanoyl-2-(9Z-octadecenoyl)-sn-glycero-3-phosphate + ADP + H(+) [RHEA:43424]
  1-octadecanoyl-2-(4Z,7Z,10Z,13Z,16Z,19Z-docosahexaenoyl)-sn-glycerol + ATP = 1-octadecanoyl-2-(4Z,7Z,10Z,13Z,16Z,19Z-docosahexaenoyl)-sn-glycero-3-phosphate + ADP + H(+) [RHEA:40359]
  1,2-ditetradecanoyl-sn-glycerol + ATP = 1,2-ditetradecanoyl-sn-glycero-3-phosphate + ADP + H(+) [RHEA:43444]
  1-(9Z-octadecenoyl)-2-hexadecanoyl-sn-glycerol + ATP = 1-(9Z)-octadecenoyl-2-hexadecanoyl-sn-glycero-3-phosphate + ADP + H(+) [RHEA:43420]
Member: diacylglycerol kinase (ATP) (EC 2.7.1.107); alkylglycerol kinase (EC 2.7.1.93). Genes: DGKZ (A0A673XK38)
  a 1,2-diacyl-sn-glycerol + ATP = a 1,2-diacyl-sn-glycero-3-phosphate + ADP + H(+) [RHEA:10272]
  1,2-di-(9Z-octadecenoyl)-sn-glycerol + ATP = 1,2-di-(9Z-octadecenoyl)-sn-glycero-3-phosphate + ADP + H(+) [RHEA:40327]
  1-octadecanoyl-2-(5Z,8Z,11Z,14Z-eicosatetraenoyl)-sn-glycerol + ATP = 1-octadecanoyl-2-(5Z,8Z,11Z,14Z-eicosatetraenoyl)-sn-glycero-3-phosphate + ADP + H(+) [RHEA:40323]
  1,2-didecanoyl-sn-glycerol + ATP = 1,2-didecanoyl-sn-glycero-3-phosphate + ADP + H(+) [RHEA:43428]
  1-O-alkyl-2-acyl-sn-glycerol + ATP = 1-O-alkyl-2-acyl-sn-glycero-3-phosphate + ADP + H(+) [RHEA:44072]
  a 1-O-alkyl-sn-glycerol + ATP = a 1-O-alkyl-sn-glycero-3-phosphate + ADP + H(+) [RHEA:16937]
  1-O-hexadecyl-2-acetyl-sn-glycerol + ATP = 1-O-hexadecyl-2-acetyl-sn-glycero-3-phosphate + ADP + H(+) [RHEA:41676]
  1-O-hexadecyl-sn-glycerol + ATP = 1-O-hexadecyl-sn-glycero-3-phosphate + ADP + H(+) [RHEA:41672]
  1-O-hexadecyl-2-(5Z,8Z,11Z,14Z-eicosatetraenoyl)-sn-glycerol + ATP = 1-O-hexadecyl-2-(5Z,8Z,11Z,14Z-eicosatetraenoyl)-sn-glycero-3-phosphate + ADP + H(+) [RHEA:40403]
  1-hexadecanoyl-2-(9Z-octadecenoyl)-sn-glycerol + ATP = 1-hexadecanoyl-2-(9Z-octadecenoyl)-sn-glycero-3-phosphate + ADP + H(+) [RHEA:43416]
  1-O-hexadecyl-2-(9Z-octadecenoyl)-sn-glycerol + ATP = 1-O-hexadecyl-2-(9Z-octadecenoyl)-sn-glycero-3-phosphate + ADP + H(+) [RHEA:40407]
  1-hexadecanoyl-2-(5Z,8Z,11Z,14Z-eicosatetraenoyl)-sn-glycerol + ATP = 1-hexadecanoyl-2-(5Z,8Z,11Z,14Z-eicosatetraenoyl)-sn-glycero-3-phosphate + ADP + H(+) [RHEA:40335]
  1-eicosanoyl-2-(5Z,8Z,11Z,14Z)-eicosatetraenoyl-sn-glycerol + ATP = 1-eicosanoyl-2-(5Z,8Z,11Z,14Z)-eicosatetraenoyl-sn-glycero-3-phosphate + ADP + H(+) [RHEA:40331]
  1,2-di-(5Z,8Z,11Z,14Z)-eicosatetraenoyl-sn-glycerol + ATP = 1,2-di-(5Z,8Z,11Z,14Z)-eicosatetraenoyl-sn-glycero-3-phosphate + ADP + H(+) [RHEA:40351]
  1-octadecanoyl-2-(9Z-octadecenoyl)-sn-glycerol + ATP = 1-octadecanoyl-2-(9Z-octadecenoyl)-sn-glycero-3-phosphate + ADP + H(+) [RHEA:43424]
  1-octadecanoyl-2-(4Z,7Z,10Z,13Z,16Z,19Z-docosahexaenoyl)-sn-glycerol + ATP = 1-octadecanoyl-2-(4Z,7Z,10Z,13Z,16Z,19Z-docosahexaenoyl)-sn-glycero-3-phosphate + ADP + H(+) [RHEA:40359]
  1-(9Z-octadecenoyl)-2-hexadecanoyl-sn-glycerol + ATP = 1-(9Z)-octadecenoyl-2-hexadecanoyl-sn-glycero-3-phosphate + ADP + H(+) [RHEA:43420]
  1,2-ditetradecanoyl-sn-glycerol + ATP = 1,2-ditetradecanoyl-sn-glycero-3-phosphate + ADP + H(+) [RHEA:43444]
Member: diacylglycerol kinase (ATP) (EC 2.7.1.107); alkylglycerol kinase (EC 2.7.1.93). Genes: DGKZ (A0A673XNF6)
  a 1,2-diacyl-sn-glycerol + ATP = a 1,2-diacyl-sn-glycero-3-phosphate + ADP + H(+) [RHEA:10272]
  1,2-di-(9Z-octadecenoyl)-sn-glycerol + ATP = 1,2-di-(9Z-octadecenoyl)-sn-glycero-3-phosphate + ADP + H(+) [RHEA:40327]
  1-octadecanoyl-2-(5Z,8Z,11Z,14Z-eicosatetraenoyl)-sn-glycerol + ATP = 1-octadecanoyl-2-(5Z,8Z,11Z,14Z-eicosatetraenoyl)-sn-glycero-3-phosphate + ADP + H(+) [RHEA:40323]
  1,2-didecanoyl-sn-glycerol + ATP = 1,2-didecanoyl-sn-glycero-3-phosphate + ADP + H(+) [RHEA:43428]
  1-O-alkyl-2-acyl-sn-glycerol + ATP = 1-O-alkyl-2-acyl-sn-glycero-3-phosphate + ADP + H(+) [RHEA:44072]
  a 1-O-alkyl-sn-glycerol + ATP = a 1-O-alkyl-sn-glycero-3-phosphate + ADP + H(+) [RHEA:16937]
  1-O-hexadecyl-2-acetyl-sn-glycerol + ATP = 1-O-hexadecyl-2-acetyl-sn-glycero-3-phosphate + ADP + H(+) [RHEA:41676]
  1-O-hexadecyl-sn-glycerol + ATP = 1-O-hexadecyl-sn-glycero-3-phosphate + ADP + H(+) [RHEA:41672]
  1-O-hexadecyl-2-(5Z,8Z,11Z,14Z-eicosatetraenoyl)-sn-glycerol + ATP = 1-O-hexadecyl-2-(5Z,8Z,11Z,14Z-eicosatetraenoyl)-sn-glycero-3-phosphate + ADP + H(+) [RHEA:40403]
  1-hexadecanoyl-2-(9Z-octadecenoyl)-sn-glycerol + ATP = 1-hexadecanoyl-2-(9Z-octadecenoyl)-sn-glycero-3-phosphate + ADP + H(+) [RHEA:43416]
  1-O-hexadecyl-2-(9Z-octadecenoyl)-sn-glycerol + ATP = 1-O-hexadecyl-2-(9Z-octadecenoyl)-sn-glycero-3-phosphate + ADP + H(+) [RHEA:40407]
  1-hexadecanoyl-2-(5Z,8Z,11Z,14Z-eicosatetraenoyl)-sn-glycerol + ATP = 1-hexadecanoyl-2-(5Z,8Z,11Z,14Z-eicosatetraenoyl)-sn-glycero-3-phosphate + ADP + H(+) [RHEA:40335]
  1,2-di-(5Z,8Z,11Z,14Z)-eicosatetraenoyl-sn-glycerol + ATP = 1,2-di-(5Z,8Z,11Z,14Z)-eicosatetraenoyl-sn-glycero-3-phosphate + ADP + H(+) [RHEA:40351]
  1-eicosanoyl-2-(5Z,8Z,11Z,14Z)-eicosatetraenoyl-sn-glycerol + ATP = 1-eicosanoyl-2-(5Z,8Z,11Z,14Z)-eicosatetraenoyl-sn-glycero-3-phosphate + ADP + H(+) [RHEA:40331]
  1,2-ditetradecanoyl-sn-glycerol + ATP = 1,2-ditetradecanoyl-sn-glycero-3-phosphate + ADP + H(+) [RHEA:43444]
  1-(9Z-octadecenoyl)-2-hexadecanoyl-sn-glycerol + ATP = 1-(9Z)-octadecenoyl-2-hexadecanoyl-sn-glycero-3-phosphate + ADP + H(+) [RHEA:43420]
  1-octadecanoyl-2-(9Z-octadecenoyl)-sn-glycerol + ATP = 1-octadecanoyl-2-(9Z-octadecenoyl)-sn-glycero-3-phosphate + ADP + H(+) [RHEA:43424]
  1-octadecanoyl-2-(4Z,7Z,10Z,13Z,16Z,19Z-docosahexaenoyl)-sn-glycerol + ATP = 1-octadecanoyl-2-(4Z,7Z,10Z,13Z,16Z,19Z-docosahexaenoyl)-sn-glycero-3-phosphate + ADP + H(+) [RHEA:40359]
Member: diacylglycerol kinase (ATP) (EC 2.7.1.107); alkylglycerol kinase (EC 2.7.1.93). Genes: DGKZ (A0A673XK82)
  a 1,2-diacyl-sn-glycerol + ATP = a 1,2-diacyl-sn-glycero-3-phosphate + ADP + H(+) [RHEA:10272]
  1,2-di-(9Z-octadecenoyl)-sn-glycerol + ATP = 1,2-di-(9Z-octadecenoyl)-sn-glycero-3-phosphate + ADP + H(+) [RHEA:40327]
  1-octadecanoyl-2-(5Z,8Z,11Z,14Z-eicosatetraenoyl)-sn-glycerol + ATP = 1-octadecanoyl-2-(5Z,8Z,11Z,14Z-eicosatetraenoyl)-sn-glycero-3-phosphate + ADP + H(+) [RHEA:40323]
  1,2-didecanoyl-sn-glycerol + ATP = 1,2-didecanoyl-sn-glycero-3-phosphate + ADP + H(+) [RHEA:43428]
  1-O-alkyl-2-acyl-sn-glycerol + ATP = 1-O-alkyl-2-acyl-sn-glycero-3-phosphate + ADP + H(+) [RHEA:44072]
  1-O-hexadecyl-sn-glycerol + ATP = 1-O-hexadecyl-sn-glycero-3-phosphate + ADP + H(+) [RHEA:41672]
  a 1-O-alkyl-sn-glycerol + ATP = a 1-O-alkyl-sn-glycero-3-phosphate + ADP + H(+) [RHEA:16937]
  1-O-hexadecyl-2-acetyl-sn-glycerol + ATP = 1-O-hexadecyl-2-acetyl-sn-glycero-3-phosphate + ADP + H(+) [RHEA:41676]
  1-O-hexadecyl-2-(9Z-octadecenoyl)-sn-glycerol + ATP = 1-O-hexadecyl-2-(9Z-octadecenoyl)-sn-glycero-3-phosphate + ADP + H(+) [RHEA:40407]
  1-O-hexadecyl-2-(5Z,8Z,11Z,14Z-eicosatetraenoyl)-sn-glycerol + ATP = 1-O-hexadecyl-2-(5Z,8Z,11Z,14Z-eicosatetraenoyl)-sn-glycero-3-phosphate + ADP + H(+) [RHEA:40403]
  1-hexadecanoyl-2-(9Z-octadecenoyl)-sn-glycerol + ATP = 1-hexadecanoyl-2-(9Z-octadecenoyl)-sn-glycero-3-phosphate + ADP + H(+) [RHEA:43416]
  1,2-di-(5Z,8Z,11Z,14Z)-eicosatetraenoyl-sn-glycerol + ATP = 1,2-di-(5Z,8Z,11Z,14Z)-eicosatetraenoyl-sn-glycero-3-phosphate + ADP + H(+) [RHEA:40351]
  1-eicosanoyl-2-(5Z,8Z,11Z,14Z)-eicosatetraenoyl-sn-glycerol + ATP = 1-eicosanoyl-2-(5Z,8Z,11Z,14Z)-eicosatetraenoyl-sn-glycero-3-phosphate + ADP + H(+) [RHEA:40331]
  1-hexadecanoyl-2-(5Z,8Z,11Z,14Z-eicosatetraenoyl)-sn-glycerol + ATP = 1-hexadecanoyl-2-(5Z,8Z,11Z,14Z-eicosatetraenoyl)-sn-glycero-3-phosphate + ADP + H(+) [RHEA:40335]
  1-(9Z-octadecenoyl)-2-hexadecanoyl-sn-glycerol + ATP = 1-(9Z)-octadecenoyl-2-hexadecanoyl-sn-glycero-3-phosphate + ADP + H(+) [RHEA:43420]
  1-octadecanoyl-2-(9Z-octadecenoyl)-sn-glycerol + ATP = 1-octadecanoyl-2-(9Z-octadecenoyl)-sn-glycero-3-phosphate + ADP + H(+) [RHEA:43424]
  1-octadecanoyl-2-(4Z,7Z,10Z,13Z,16Z,19Z-docosahexaenoyl)-sn-glycerol + ATP = 1-octadecanoyl-2-(4Z,7Z,10Z,13Z,16Z,19Z-docosahexaenoyl)-sn-glycero-3-phosphate + ADP + H(+) [RHEA:40359]
  1,2-ditetradecanoyl-sn-glycerol + ATP = 1,2-ditetradecanoyl-sn-glycero-3-phosphate + ADP + H(+) [RHEA:43444]
Member: diacylglycerol kinase (ATP) (EC 2.7.1.107); alkylglycerol kinase (EC 2.7.1.93). Genes: DGKA (A0A673XAQ5)
  a 1,2-diacyl-sn-glycerol + ATP = a 1,2-diacyl-sn-glycero-3-phosphate + ADP + H(+) [RHEA:10272]
  1,2-di-(9Z-octadecenoyl)-sn-glycerol + ATP = 1,2-di-(9Z-octadecenoyl)-sn-glycero-3-phosphate + ADP + H(+) [RHEA:40327]
  1-octadecanoyl-2-(5Z,8Z,11Z,14Z-eicosatetraenoyl)-sn-glycerol + ATP = 1-octadecanoyl-2-(5Z,8Z,11Z,14Z-eicosatetraenoyl)-sn-glycero-3-phosphate + ADP + H(+) [RHEA:40323]
  1,2-didecanoyl-sn-glycerol + ATP = 1,2-didecanoyl-sn-glycero-3-phosphate + ADP + H(+) [RHEA:43428]
  1-O-alkyl-2-acyl-sn-glycerol + ATP = 1-O-alkyl-2-acyl-sn-glycero-3-phosphate + ADP + H(+) [RHEA:44072]
  1-O-hexadecyl-2-acetyl-sn-glycerol + ATP = 1-O-hexadecyl-2-acetyl-sn-glycero-3-phosphate + ADP + H(+) [RHEA:41676]
  1-O-hexadecyl-sn-glycerol + ATP = 1-O-hexadecyl-sn-glycero-3-phosphate + ADP + H(+) [RHEA:41672]
  a 1-O-alkyl-sn-glycerol + ATP = a 1-O-alkyl-sn-glycero-3-phosphate + ADP + H(+) [RHEA:16937]
  1-O-hexadecyl-2-(5Z,8Z,11Z,14Z-eicosatetraenoyl)-sn-glycerol + ATP = 1-O-hexadecyl-2-(5Z,8Z,11Z,14Z-eicosatetraenoyl)-sn-glycero-3-phosphate + ADP + H(+) [RHEA:40403]
  1-hexadecanoyl-2-(9Z-octadecenoyl)-sn-glycerol + ATP = 1-hexadecanoyl-2-(9Z-octadecenoyl)-sn-glycero-3-phosphate + ADP + H(+) [RHEA:43416]
  1-O-hexadecyl-2-(9Z-octadecenoyl)-sn-glycerol + ATP = 1-O-hexadecyl-2-(9Z-octadecenoyl)-sn-glycero-3-phosphate + ADP + H(+) [RHEA:40407]
  1,2-dihexadecanoyl-sn-glycerol + ATP = 1,2-dihexadecanoyl-sn-glycero-3-phosphate + ADP + H(+) [RHEA:63324]
  2-(9Z-octadecenoyl)-glycerol + ATP = 2-(9Z-octadecenoyl)-sn-glycero-3-phosphate + ADP + H(+) [RHEA:63328]
